Organism: Streptomyces typhae. Proteins placed by automatic annotation (unreviewed entries).

Other members. Genes: GPA10_31940 (A0A6L6X5V5)

Pathway: Fe-Mo cofactor biosynthesis (cofactor biosynthesis) in Streptomyces typhae.
